# Mycolic acid biosynthesis - Hymenobacter qilianensis
KEGG pathway hqi00074
Organism: Hymenobacter qilianensis (Prokaryotes > Bacteria > Bacteroidota > Hymenobacter)
The steps and any description are KEGG's general ones. This genome's genes are matched to them by orthology.
Class: Metabolism > Lipid metabolism

[Reactions]
* Malonyl-CoA + Acyl-carrier protein => Malonyl-[acyl-carrier protein]. Malonyl-CoA + Acyl-carrier protein <=> CoA + Malonyl-[acyl-carrier protein] (R01626, EC 2.3.1.39). Catalysed by [acyl-carrier-protein] S-malonyltransferase: fabD (H9L05_01135).

[Other genes on the map]
* H9L05_02690: acyl carrier protein [K02078]
* H9L05_05225: acyl carrier protein [K02078]
* H9L05_06260: acyl carrier protein [K02078]
* H9L05_19065: acyl-ACP desaturase [K03921; EC 1.14.19.2, 1.14.19.11, 1.14.19.26]
